# D-Amino acid metabolism - Bremerella volcania
KEGG pathway bvo00470
Organism: Bremerella volcania (Prokaryotes > Bacteria > Planctomycetota > Bremerella)
Genes are placed on KEGG's reference pathway by orthology. The organism may not use every step.
Class: Metabolism > Metabolism of other amino acids

Hydroxyproline degradation, trans-4-hydroxy-L-proline => 2-oxoglutarate (module M00948, partly present)
Step 1: Hydroxyproline <=> cis-4-Hydroxy-D-proline (R03296, EC 5.1.1.8). Catalysed by 4-hydroxyproline epimerase: Pan97_34700.
Step 2: cis-4-Hydroxy-D-proline => 1-Pyrroline-4-hydroxy-2-carboxylate. cis-4-Hydroxy-D-proline + Acceptor <=> 1-Pyrroline-4-hydroxy-2-carboxylate + Reduced acceptor (R11428, EC 1.5.99.-). Catalysed by D-hydroxyproline dehydrogenase subunit beta: soxA_2 (Pan97_29690).
Step 3: 1-Pyrroline-4-hydroxy-2-carboxylate => 2,5-Dioxopentanoate. 1-Pyrroline-4-hydroxy-2-carboxylate + H2O <=> 2,5-Dioxopentanoate + Ammonia (R02280, EC 3.5.4.22). Catalysed by 1-pyrroline-4-hydroxy-2-carboxylate deaminase: dapA_3 (Pan97_29770).
Step 4: 2,5-Dioxopentanoate => 2-Oxoglutarate. 2,5-Dioxopentanoate + NADP+ + H2O <=> 2-Oxoglutarate + NADPH + H+ (R00264, EC 1.2.1.26). Catalysed by 2,5-dioxopentanoate dehydrogenase: aldH (Pan97_46520).

Further reactions
* D-Glutamine => D-Glutamate. D-Glutamine + H2O <=> D-Glutamate + Ammonia (R01579, EC 3.5.1.2). Catalysed by glutaminase: glsA1 (Pan97_19510); phosphoribosylformylglycinamidine synthase subunit PurQ / glutaminase: purQ (Pan97_35280).
* D-Phenylalanine => Phenylpyruvate. D-Phenylalanine + H2O + Quinone <=> Phenylpyruvate + Ammonia + Hydroquinone (R01374, EC 1.4.5.1). Catalysed by D-amino-acid dehydrogenase: dadA_1 (Pan97_29780), dadA_2 (Pan97_34710).
* LL-2,6-Diaminoheptanedioate <=> meso-2,6-Diaminoheptanedioate (R02735, EC 5.1.1.7). Catalysed by diaminopimelate epimerase: dapF (Pan97_19250).
* meso-2,6-Diaminoheptanedioate => L-Lysine. meso-2,6-Diaminoheptanedioate <=> L-Lysine + CO2 (R00451, EC 4.1.1.20). Catalysed by diaminopimelate decarboxylase: lysA (Pan97_53120).
